Regulon: Tp6g33150 targets
Species: Thellungiella parvula
Database: PlantRegMap
Method: promoter scan with the factor's binding motif, no further support

Genes with the motif in their promoter (98):
Tp1g01360, Tp1g01380, Tp1g04120, Tp1g04540, Tp1g04550, Tp1g07090, Tp1g07100, Tp1g09540, Tp1g12550, Tp1g14150, Tp1g16240, Tp1g17000, Tp1g24430, Tp1g33790, Tp1g36380, Tp1g38000, Tp1g38120, Tp1g40490, Tp2g01320, Tp2g03270, Tp2g03620, Tp2g04490, Tp2g05350, Tp2g07620, Tp2g14070,
Tp2g16110, Tp2g16660, Tp2g19290, Tp2g20040, Tp2g25980, Tp2g26720, Tp2g30610, Tp3g01600, Tp3g02600, Tp3g05650, Tp3g11470, Tp3g12650, Tp3g18390, Tp3g18520, Tp3g19700, Tp3g23500, Tp3g30040, Tp3g30310, Tp3g30320, Tp3g30410, Tp3g33050, Tp3g33060, Tp3g33900, Tp4g02050, Tp4g04690,
Tp4g10180, Tp4g13740, Tp4g18480, Tp4g18910, Tp4g21260, Tp4g26930, Tp4g29460, Tp5g00280, Tp5g08120, Tp5g08150, Tp5g16000, Tp5g16270, Tp5g23170, Tp5g23330, Tp5g26970, Tp5g29180, Tp5g29490, Tp5g30950, Tp5g33220, Tp5g34750, Tp6g02210, Tp6g05430, Tp6g07770, Tp6g09560, Tp6g17730,
Tp6g17940, Tp6g18740, Tp6g20690, Tp6g26130, Tp6g27290, Tp6g30440, Tp6g31560, Tp6g32570, Tp6g35410, Tp6g39660, Tp7g01540, Tp7g07140, Tp7g09210, Tp7g10210, Tp7g12330, Tp7g12860, Tp7g13330, Tp7g23640, Tp7g26860, Tp7g27980, Tp7g30180, Tp7g33990, Tp7g36310
